Pathway: Galactose metabolism - Natronorubrum bangense
KEGG pathway nbg00052
Organism: Natronorubrum bangense (Prokaryotes > Archaea > Methanobacteriota > Natronorubrum)
Projected from a reference pathway through KEGG orthologs, so not all of it need apply to this organism.
Class: Metabolism > Carbohydrate metabolism

Reactions
  UDP-alpha-D-galactose <=> UDP-glucose. UDP-glucose <=> UDP-alpha-D-galactose (R00291, EC 5.1.3.2). Catalysed by UDP-glucose 4-epimerase: DV706_20385.
  D-Galactonate => 2-Dehydro-3-deoxy-D-galactonate. D-Galactonate <=> 2-Dehydro-3-deoxy-D-galactonate + H2O (R03033, EC 4.2.1.140, 4.2.1.6). Catalysed by galactonate dehydratase: DV706_21040; gluconate/galactonate dehydratase: DV706_11035.
  alpha-D-Glucose <=> alpha-D-Glucose 6-phosphate. ATP + alpha-D-Glucose <=> ADP + alpha-D-Glucose 6-phosphate (R01786, EC 2.7.1.2). Catalysed by glucokinase: DV706_09460.
  D-Glucose 1-phosphate <=> alpha-D-Glucose 6-phosphate (R00959, EC 5.4.2.2). Catalysed by phosphomannomutase / phosphoglucomutase: glmM (DV706_07265).
